Organism: Desulfovibrio piger. Proteins placed by automatic annotation (unreviewed entries).

Member: 6-carboxytetrahydropterin synthase (EC 4.1.2.50). Genes: DESPIGER_1120 (A0A1K1LE11), DESPIGER_2411 (A0A1K1LHQ8)
  7,8-dihydroneopterin 3'-triphosphate + H2O = 6-carboxy-5,6,7,8-tetrahydropterin + triphosphate + acetaldehyde + 2 H(+) [RHEA:27966]
Member: 7-carboxy-7-deazaguanine synthase (EC 4.3.99.3). Genes: queE (DESPIGER_1119, A0A1K1LE33)
  6-carboxy-5,6,7,8-tetrahydropterin + H(+) = 7-carboxy-7-carbaguanine + NH4(+) [RHEA:27974]
Member: 7-cyano-7-deazaguanine synthase (EC 6.3.4.20). Genes: queC (DESPIGER_1013, A0A1K1LDS0)
  7-carboxy-7-carbaguanine + NH4(+) + 2 ATP = 7-cyano-7-carbaguanine + 2 AMP + 2 diphosphate + 2 H(+) [RHEA:27982]

Pathway: 7-cyano-7-deazaguanine biosynthesis (purine metabolism) in Desulfovibrio piger.
